Pyruvate metabolism in Spiroplasma culicicola AES 1
Subsystem of AGORA2 Spiroplasma culicicola AES 1, a genome-scale metabolic model of Spiroplasma culicicola AES 1, version 2.01. It holds 7 reactions and 7 genes.

reaction | equation | compartment | EC | gene rule | PMID
acetate kinase | Acetate + ATP <=> Acetyl phosphate + ADP | cytosol | 2.7.2.1 | SCULI_RS04705 | -
phosphotransacetylase | Acetyl-CoA + phosphate <=> Acetyl phosphate + CoA | cytosol | 2.3.1.8 | SCULI_RS04710 | -
2-Oxogluterate synthase | CO2 + NADH + Succinyl-CoA => 2-Oxoglutarate + CoA + NAD+ | cytosol | 1.2.4.2, 1.8.1.4, 2.3.1.61 | SCULI_RS05050 | -
L-Lactate dehydrogenase, irreversible | 2 Ferricytochrome c + L-lactate => 2 Ferrocytochrome C + 2 H+ + Pyruvate | cytosol | - | SCULI_RS00450 | -
pyruvate formate lyase | CoA + Pyruvate => Acetyl-CoA + Formate | cytosol | 2.3.1.54 | (SCULI_RS04695 or SCULI_RS04690) or SCULI_RS04685 | -
L-Lactate dehydrogenase (ubiquinone) | L-lactate + Ubiquinone-8 => Pyruvate + Ubiquinol-8 | cytosol | 1.1.2.3 | SCULI_RS00450 | -
L-Lactate dehydrogenase (menaquinone) | L-lactate + Menaquinone 8 => Menaquinol 8 + Pyruvate | cytosol | 1.1.2.3 | SCULI_RS00450 | -

Genes: SCULI_RS04705, SCULI_RS05050, SCULI_RS00450, SCULI_RS04695, SCULI_RS04690, SCULI_RS04685, SCULI_RS04710